A KEGG organism pathway
Organism: Halapricum desulfuricans (Prokaryotes > Archaea > Methanobacteriota > Halapricum)
Genes are placed on KEGG's reference pathway by orthology. The organism may not use every step.

[Reactions]
* 7-Methyl-3-oxo-6-octenoyl-CoA => 5-Methylhex-4-enoyl-CoA. 7-Methyl-3-oxo-6-octenoyl-CoA + CoA <=> 5-Methylhex-4-enoyl-CoA + Acetyl-CoA (R08091, EC 2.3.1.16). Catalysed by acetyl-CoA acyltransferase: paaJ2 (HSR122_1544).
* 5-Methyl-3-oxo-4-hexenoyl-CoA => 3-Methylcrotonyl-CoA. 5-Methyl-3-oxo-4-hexenoyl-CoA + CoA <=> 3-Methylcrotonyl-CoA + Acetyl-CoA (R08095, EC 2.3.1.16). Catalysed by acetyl-CoA acyltransferase: paaJ2.

Name of this pathway: Pinene, camphor and geraniol degradation - Halapricum desulfuricans
KEGG pathway hds00907
Class: Metabolism > Metabolism of terpenoids and polyketides
